Pathway: Glycolysis / Gluconeogenesis - Nakamurella multipartita
KEGG pathway nml00010
Organism: Nakamurella multipartita (Prokaryotes > Bacteria > Actinomycetota > Nakamurella)
Derived from the reference map by orthology, which does not show that the pathway is active here.
Class: Metabolism > Carbohydrate metabolism

Glycolysis (Embden-Meyerhof pathway), glucose => pyruvate (module M00001, complete in this genome):
(1) alpha-D-Glucose => alpha-D-Glucose 6-phosphate. ATP + alpha-D-Glucose <=> ADP + alpha-D-Glucose 6-phosphate (R01786, EC 2.7.1.2). Catalysed by glucokinase: Namu_0679; glucokinase: Namu_3230. Alternatively: Polyphosphate + alpha-D-Glucose <=> Polyphosphate + alpha-D-Glucose 6-phosphate (R02189, EC 2.7.1.63). Catalysed by polyphosphate glucokinase: Namu_3763.
(2) alpha-D-Glucose 6-phosphate <=> D-Fructose 6-phosphate (R13199, EC 5.3.1.9). Catalysed by glucose-6-phosphate isomerase: Namu_3177; glucose-6-phosphate isomerase, archaeal: Namu_1526.
(3) D-Fructose 6-phosphate => D-Fructose 1,6-bisphosphate. ATP + D-Fructose 6-phosphate <=> ADP + D-Fructose 1,6-bisphosphate (R00756, EC 2.7.1.11). Catalysed by 6-phosphofructokinase 1: Namu_0057, Namu_0124.
(4) D-Fructose 1,6-bisphosphate <=> Glycerone phosphate + D-Glyceraldehyde 3-phosphate (R01068, EC 4.1.2.13). Catalysed by fructose-bisphosphate aldolase, class II: Namu_3438, Namu_5147.
(5) Glycerone phosphate <=> D-Glyceraldehyde 3-phosphate. D-Glyceraldehyde 3-phosphate <=> Glycerone phosphate (R01015, EC 5.3.1.1). Catalysed by triosephosphate isomerase (TIM): Namu_0012, Namu_2802, Namu_3315.
(6) D-Glyceraldehyde 3-phosphate <=> 3-Phospho-D-glyceroyl phosphate. D-Glyceraldehyde 3-phosphate + Orthophosphate + NAD+ <=> 3-Phospho-D-glyceroyl phosphate + NADH + H+ (R01061, EC 1.2.1.12). Catalysed by glyceraldehyde 3-phosphate dehydrogenase (phosphorylating): Namu_2800.
(7) 3-Phospho-D-glyceroyl phosphate <=> 3-Phospho-D-glycerate. ATP + 3-Phospho-D-glycerate <=> ADP + 3-Phospho-D-glyceroyl phosphate (R01512, EC 2.7.2.3). Catalysed by phosphoglycerate kinase: Namu_2801.
(8) 3-Phospho-D-glycerate <=> 2-Phospho-D-glycerate. 2-Phospho-D-glycerate <=> 3-Phospho-D-glycerate (R01518, EC 5.4.2.11). Catalysed by 2,3-bisphosphoglycerate-dependent phosphoglycerate mutase: Namu_4931.
(9) 2-Phospho-D-glycerate <=> Phosphoenolpyruvate. 2-Phospho-D-glycerate <=> Phosphoenolpyruvate + H2O (R00658, EC 4.2.1.11). Catalysed by enolase 1/2/3: Namu_4431.
(10) Phosphoenolpyruvate => Pyruvate. ATP + Pyruvate <=> ADP + Phosphoenolpyruvate (R00200, EC 2.7.1.40). Catalysed by pyruvate kinase: Namu_1766, Namu_3070.

Gluconeogenesis, oxaloacetate => fructose-6P (module M00003, complete in this genome):
(1) Oxaloacetate => Phosphoenolpyruvate. GTP + Oxaloacetate <=> GDP + Phosphoenolpyruvate + CO2 (R00431, EC 4.1.1.32). Catalysed by phosphoenolpyruvate carboxykinase (GTP): Namu_5314. Alternatively: ITP + Oxaloacetate <=> IDP + Phosphoenolpyruvate + CO2 (R00726, EC 4.1.1.32). Catalysed by phosphoenolpyruvate carboxykinase (GTP): Namu_5314.
(2) Phosphoenolpyruvate <=> 2-Phospho-D-glycerate. Reaction R00658 (Namu_4431), as in step 9 of module M00001.
(3) 2-Phospho-D-glycerate <=> 3-Phospho-D-glycerate. Reaction R01518 (Namu_4931), as in step 8 of module M00001.
(4) 3-Phospho-D-glycerate <=> 3-Phospho-D-glyceroyl phosphate. Reaction R01512 (Namu_2801), as in step 7 of module M00001.
(5) 3-Phospho-D-glyceroyl phosphate <=> D-Glyceraldehyde 3-phosphate. Reaction R01061 (Namu_2800), as in step 6 of module M00001.
(6) D-Glyceraldehyde 3-phosphate <=> Glycerone phosphate. Reaction R01015 (Namu_0012, Namu_2802, Namu_3315), as in step 5 of module M00001.
(7) Glycerone phosphate + D-Glyceraldehyde 3-phosphate <=> D-Fructose 1,6-bisphosphate. Reaction R01068 (Namu_3438, Namu_5147), as in step 4 of module M00001.
(8) D-Fructose 1,6-bisphosphate => D-Fructose 6-phosphate. D-Fructose 1,6-bisphosphate + H2O <=> D-Fructose 6-phosphate + Orthophosphate (R00762, EC 3.1.3.11). Catalysed by fructose-1,6-bisphosphatase II: Namu_5172, Namu_5302.

Pyruvate oxidation, pyruvate => acetyl-CoA (module M00307, complete in this genome):
(1) Pyruvate + Thiamin diphosphate => 2-(alpha-Hydroxyethyl)thiamine diphosphate. Pyruvate + Thiamin diphosphate <=> 2-(alpha-Hydroxyethyl)thiamine diphosphate + CO2 (R00014, EC 1.2.4.1). Catalysed by pyruvate dehydrogenase E1 component: Namu_2054.
(2) 2-(alpha-Hydroxyethyl)thiamine diphosphate + Enzyme N6-(lipoyl)lysine <=> [Dihydrolipoyllysine-residue acetyltransferase] S-acetyldihydrolipoyllysine + Thiamin diphosphate (R03270, EC 1.2.4.1). Catalysed by pyruvate dehydrogenase E1 component: Namu_2054.
(3) [Dihydrolipoyllysine-residue acetyltransferase] S-acetyldihydrolipoyllysine <=> Acetyl-CoA + Enzyme N6-(dihydrolipoyl)lysine. Acetyl-CoA + Enzyme N6-(dihydrolipoyl)lysine <=> CoA + [Dihydrolipoyllysine-residue acetyltransferase] S-acetyldihydrolipoyllysine (R02569, EC 2.3.1.12). Catalysed by pyruvate dehydrogenase E2 component (dihydrolipoyllysine-residue acetyltransferase): Namu_1087, Namu_1864, Namu_2115, Namu_3320, Namu_3439, Namu_4107.
  Alternative to steps 1-3: Pyruvate => Acetyl-CoA. Pyruvate + CoA + NAD+ <=> Acetyl-CoA + CO2 + NADH + H+ (R00209, EC 1.2.1.104). Catalysed by pyruvate dehydrogenase E1 component: Namu_2054; dihydrolipoyl dehydrogenase: Namu_1865, Namu_4108; pyruvate dehydrogenase E2 component (dihydrolipoyllysine-residue acetyltransferase): Namu_1087, Namu_1864, Namu_2115, Namu_3320, Namu_3439, Namu_4107. Alternatively: 2 Reduced ferredoxin + Acetyl-CoA + CO2 + 2 H+ <=> 2 Oxidized ferredoxin + Pyruvate + CoA (R01196, EC 1.2.7.11). Catalysed by 2-oxoglutarate/2-oxoacid ferredoxin oxidoreductase subunit alpha: Namu_5378; 2-oxoglutarate/2-oxoacid ferredoxin oxidoreductase subunit beta: Namu_5377.
(4) Enzyme N6-(dihydrolipoyl)lysine <=> Enzyme N6-(lipoyl)lysine. Enzyme N6-(dihydrolipoyl)lysine + NAD+ <=> Enzyme N6-(lipoyl)lysine + NADH + H+ (R07618, EC 1.8.1.4). Catalysed by dihydrolipoyl dehydrogenase: Namu_1865, Namu_4108.

Further reactions:
  alpha-D-Glucose <=> beta-D-Glucose (R01602, EC 5.1.3.3). Catalysed by aldose 1-epimerase: Namu_4435.
  beta-D-Glucose => beta-D-Glucose 6-phosphate. ATP + beta-D-Glucose <=> ADP + beta-D-Glucose 6-phosphate (R01600, EC 2.7.1.2). Catalysed by glucokinase: Namu_0679; glucokinase: Namu_3230.
  beta-D-Glucose => beta-D-Glucose 6-phosphate. Polyphosphate + beta-D-Glucose <=> Polyphosphate + beta-D-Glucose 6-phosphate (R02187, EC 2.7.1.63). Catalysed by polyphosphate glucokinase: Namu_3763.
  alpha-D-Glucose 6-phosphate <=> beta-D-Glucose 6-phosphate (R02739, EC 5.1.3.15, 5.3.1.9). Catalysed by glucose-6-phosphate 1-epimerase: Namu_4821; glucose-6-phosphate isomerase: Namu_3177; glucose-6-phosphate isomerase, archaeal: Namu_1526.
  alpha-D-Glucose 6-phosphate <=> beta-D-Fructose 6-phosphate (R02740, EC 5.3.1.9). Catalysed by glucose-6-phosphate isomerase: Namu_3177; glucose-6-phosphate isomerase, archaeal: Namu_1526.
  D-Fructose 6-phosphate <=> D-Fructose 1,6-bisphosphate. Diphosphate + D-Fructose 6-phosphate <=> Orthophosphate + D-Fructose 1,6-bisphosphate (R00764, EC 2.7.1.90). Catalysed by diphosphate-dependent phosphofructokinase: Namu_1832.
  Pyruvate <=> Phosphoenolpyruvate. ATP + Pyruvate + Orthophosphate <=> AMP + Phosphoenolpyruvate + Diphosphate (R00206, EC 2.7.9.1). Catalysed by pyruvate, orthophosphate dikinase: Namu_2357, Namu_4080.
  Acetate => Acetyl-CoA. ATP + Acetate + CoA <=> AMP + Diphosphate + Acetyl-CoA (R00235, EC 6.2.1.1). Catalysed by acetyl-CoA synthetase: Namu_0701, Namu_0726.
  Acetaldehyde <=> Acetate. Acetaldehyde + NAD+ + H2O <=> Acetate + NADH + H+ (R00710, EC 1.2.1.3). Catalysed by aldehyde dehydrogenase (NAD+): Namu_1348, Namu_4544.
  Acetaldehyde <=> Acetate. Acetaldehyde + NADP+ + H2O <=> Acetate + NADPH + H+ (R00711, EC 1.2.1.-). Catalysed by aldehyde dehydrogenase: Namu_1779.
  (S)-Lactate <=> Pyruvate. (S)-Lactate + NAD+ <=> Pyruvate + NADH + H+ (R00703, EC 1.1.1.27). Catalysed by L-lactate dehydrogenase: Namu_0206.
  Ethanol <=> Acetaldehyde. Ethanol + NAD+ <=> Acetaldehyde + NADH + H+ (R00754, EC 1.1.1.1). Catalysed by alcohol dehydrogenase: Namu_4805; acetaldehyde dehydrogenase / alcohol dehydrogenase: Namu_3211; alcohol dehydrogenase, propanol-preferring: Namu_1805, Namu_4805.
  D-Glucose 1-phosphate <=> alpha-D-Glucose 6-phosphate (R00959, EC 5.4.2.2). Catalysed by phosphoglucomutase: Namu_5012.
  D-Glucose => alpha-D-Glucose 6-phosphate. Protein N(pi)-phospho-L-histidine + D-Glucose <=> Protein histidine + alpha-D-Glucose 6-phosphate (R02738, EC 2.7.1.199). Catalysed by glucose PTS system EIICB or EIICBA component: Namu_0308.
  Salicin 6-phosphate => beta-D-Glucose 6-phosphate. Salicin 6-phosphate + H2O <=> Salicyl alcohol + beta-D-Glucose 6-phosphate (R05134, EC 3.2.1.86). Catalysed by 6-phospho-beta-glucosidase: Namu_0889, Namu_3901.
  Arbutin 6-phosphate => beta-D-Glucose 6-phosphate. Arbutin 6-phosphate + H2O <=> Hydroquinone + beta-D-Glucose 6-phosphate (R05133, EC 3.2.1.86). Catalysed by 6-phospho-beta-glucosidase: Namu_0889, Namu_3901.

Modules complete in this genome:
  Glycolysis, core module involving three-carbon compounds (M00002)
  Gluconeogenesis, oxaloacetate => fructose-6P (M00003)
  Glycolysis (Embden-Meyerhof pathway), glucose => pyruvate (M00001)
  Pyruvate oxidation, pyruvate => acetyl-CoA (M00307)
